L-cysteine biosynthesis in Rubricella aquisinus

Class: Amino-acid biosynthesis. Proteins placed by automatic annotation (unreviewed entries).

Sub-pathway: L-cysteine from L-serine
Step 1 of 2: serine O-acetyltransferase (EC 2.3.1.30). Genes: FHS89_001635 (A0A840WNF3), FHS89_002578 (A0A840X761)
  L-serine + acetyl-CoA = O-acetyl-L-serine + CoA [RHEA:24560]
